MapMan bin: Protein biosynthesis > ribosome biogenesis > large ribosomal subunit (LSU) > LSU proteome > component RPL32
Species: Trochodendron aralioides
Database: MapMan bin assignment (PLAZA 5.0)
Identifier: 17.1.2.1.33
Parent bin: Protein biosynthesis > ribosome biogenesis > large ribosomal subunit (LSU) > LSU proteome

Genes assigned to this bin (5):
TAR362G0667, TAR365G0973, TAR622G0619, TAR629G2198, TAR636G1417
